# Mycolic acid biosynthesis - Corynebacterium belfantii
KEGG pathway cbel00074
Organism: Corynebacterium belfantii (Prokaryotes > Bacteria > Actinomycetota > Corynebacterium)
Projected from a reference pathway through KEGG orthologs, so not all of it need apply to this organism.
Class: Metabolism > Lipid metabolism

Mycolic acids are alpha-alkyl, beta-hydroxy long-chain fatty acids, which are essential components of the cell walls of mycobacteria and related bacteria such as Nocardia and Rhodococcus. The structures of mycolic acids are composed of a meromycolic chain and an alpha-branch. Functional groups and carbon chain lengths vary depending on the genus, species and strain levels of bacteria. Corynebacteria also synthesize mycolic acids, called corynomycolic acids, which are shorter and less modified than mycobacterial mycolic acids. In mycobacteria, the biosynthetic pathway starts with de novo synthesis and elongation of fatty acids by FAS I and FAS II, respectively. FAS II products undergo further elongation, desaturation and modification to produce meromycolic acids, while carboxylation of very-long-chain acyl-CoA further elongated by FAS I yields carboxyacyl-CoA (alpha-branch). Mycolic beta-ketoester formed by condensation of the activated meromycolic chain and the carboxylated acyl chain, upon reduction, leads to the mature mycolate, TMM (trehalose monomycolate). Mycolyltransferase (Ag85) then catalyzes the transfer of a mycolate from TMM to the cell wall arabinogalactan and to other TMMs to form mAGP and TDM (trehalose dimycolate), respectively.

Mycolic acid biosynthesis, meromycolic acid + alpha-carboxyacyl-CoA + trehalose => TMM => TDM/mAGP/GMM (module M00887, complete in this genome):
Step 1: Very-long-chain acyl-CoA => Very-long-chain alpha-carboxyacyl-CoA. ATP + Very-long-chain acyl-CoA + HCO3- <=> ADP + Orthophosphate + Very-long-chain alpha-carboxyacyl-CoA (R13256, EC 6.4.1.-). Catalysed by acetyl-CoA/propionyl-CoA/long-chain acyl-CoA carboxylase, biotin carboxylase, biotin carboxyl carrier protein: ABMV07_03285; long-chain acyl-CoA carboxylase carboxyl transferase subunit: ABMV07_12675; propionyl-CoA/long-chain acyl-CoA carboxylase carboxyl transferase subunit: ABMV07_03330, ABMV07_03340; acyl-CoA carboxylase epsilon subunit: ABMV07_03325.
Step 2: New starting compound: Meromycolic acid => Meromycoloyl-[acp Pks13]. ATP + Meromycolic acid + Acyl-carrier protein <=> AMP + Diphosphate + Meromycoloyl-[acp Pks13] (R13274, EC 6.2.1.-). Catalysed by fatty acyl-AMP ligase FadD32: ABMV07_12685.
Step 3: Meromycoloyl-[acp Pks13] + Very-long-chain alpha-carboxyacyl-CoA + alpha,alpha-Trehalose => Trehalose mycolic-beta-ketoester. Meromycoloyl-[acp] + Very-long-chain alpha-carboxyacyl-CoA + alpha,alpha-Trehalose <=> Trehalose mycolic-beta-ketoester + CoA + CO2 + Acyl-carrier protein (R13275). Catalysed by polyketide synthase 13: pks13 (ABMV07_12680).
Step 4: Trehalose mycolic-beta-ketoester => Trehalose monomycolate. Trehalose monomycolate + NADP+ <=> Trehalose mycolic-beta-ketoester + NADPH + H+ (R13276). Catalysed by mycolic acid reductase: cmrA (ABMV07_10415).
Step 5: Trehalose monomycolate => Trehalose dimycolate. 2 Trehalose monomycolate <=> alpha,alpha-Trehalose + Trehalose dimycolate (R13277, EC 2.3.1.122). Catalysed by diacylglycerol O-acyltransferase / trehalose O-mycolyltransferase / mycolyltransferase Ag85: ABMV07_12710.
Step 6: From the product of step 4: Trehalose monomycolate => mAGP. Trehalose monomycolate + AGP <=> alpha,alpha-Trehalose + mAGP (R13278, EC 2.3.1.-). Catalysed by diacylglycerol O-acyltransferase / trehalose O-mycolyltransferase / mycolyltransferase Ag85: ABMV07_12710.
Step 7: From the product of step 4: Trehalose monomycolate + D-Glucose => Glucose monomycolate. Trehalose monomycolate + D-Glucose <=> alpha,alpha-Trehalose + Glucose monomycolate (R13280, EC 2.3.1.-). Catalysed by diacylglycerol O-acyltransferase / trehalose O-mycolyltransferase / mycolyltransferase Ag85: ABMV07_12710.

Further reactions:
- Acetyl-CoA => Malonyl-CoA. ATP + Acetyl-CoA + HCO3- <=> ADP + Orthophosphate + Malonyl-CoA (R00742, EC 6.4.1.2). Catalysed by acetyl-CoA/propionyl-CoA/long-chain acyl-CoA carboxylase, biotin carboxylase, biotin carboxyl carrier protein: ABMV07_03285.
- Malonyl-CoA + Acyl-carrier protein => Malonyl-[acyl-carrier protein]. Malonyl-CoA + Acyl-carrier protein <=> CoA + Malonyl-[acyl-carrier protein] (R01626, EC 2.3.1.-). Catalysed by fatty acid synthase, bacteria type: ABMV07_10500.
- Apo-[acyl-carrier protein] => Acyl-carrier protein. CoA + Apo-[acyl-carrier protein] <=> Adenosine 3',5'-bisphosphate + Acyl-carrier protein (R01625, EC 2.7.8.7). Catalysed by holo-[acyl-carrier protein] synthase: ABMV07_10495; enterobactin synthetase component D / holo-[acyl-carrier protein] synthase: ABMV07_08370.

Other genes on the map:
- ABMV07_09415: acyl carrier protein [K02078]

Modules complete in this genome:
- Mycolic acid biosynthesis, meromycolic acid + alpha-carboxyacyl-CoA + trehalose => TMM => TDM/mAGP/GMM (M00887)
